EMBL GEMs Acholeplasma laidlawii PG 8A: Transport, extracellular
Organism: Acholeplasma laidlawii PG 8A
24 reactions and 4 genes.
The model file names no subsystems; reactions are grouped by the subsystem or pathway that their identifiers have in BiGG, VMH, KEGG or MetaCyc, so a group may be only a fragment of its pathway.

1. Acetoacetate transport via proton symport
   Acetoacetate [extracellular space] + H+ [extracellular space] <=> Acetoacetate [cytosol] + H+ [cytosol]

2. Acetaldehyde reversible transport
   Acetaldehyde [extracellular space] <=> Acetaldehyde [cytosol]
   Genes: none (spontaneous)

3. Benzoate transport (diffusion)
   Benzoate [extracellular space] <=> Benzoate [cytosol]
   Genes: none (spontaneous)

4. Lysine/Cadaverine antiporter
   1,5-Diaminopentane [cytosol] + H+ [extracellular space] + L-Lysine [extracellular space] => H+ [cytosol] + L-Lysine [cytosol] + 1,5-Diaminopentane [extracellular space]

5. CO2 transporter via diffusion
   CO2 [extracellular space] <=> CO2 [cytosol]
   Genes: none (spontaneous)

6. M-diaminopimelic acid ABC transport
   ATP [cytosol] + H2O [cytosol] + Meso-2,6-Diaminoheptanedioate [extracellular space] => Meso-2,6-Diaminoheptanedioate [cytosol] + ADP [cytosol] + H+ [cytosol] + Phosphate [cytosol]

7. Deoxyribose transport via ABC system
   ATP [cytosol] + H2O [cytosol] + Deoxyribose [extracellular space] => ADP [cytosol] + H+ [cytosol] + Phosphate [cytosol] + Deoxyribose [cytosol]

8. Formate transport via diffusion
   Formate [extracellular space] <=> Formate [cytosol]
   Genes: WP_012242599.1

9. Guanosine transport in via proton symport
   Guanosine [extracellular space] + H+ [extracellular space] => Guanosine [cytosol] + H+ [cytosol]

10. H2O transport via diffusion
   H2O [extracellular space] <=> H2O [cytosol]
   Genes: none (spontaneous)

11. H2St
   Hydrogen sulfide [extracellular space] <=> Hydrogen sulfide [cytosol]
   Genes: none (spontaneous)

12. Potassium reversible transport  via proton symport
   H+ [extracellular space] + Potassium [extracellular space] => H+ [cytosol] + Potassium [cytosol]
   Genes: WP_012242966.1

13. Lactose transport via proton symport
   H+ [extracellular space] + Lactose [extracellular space] <=> H+ [cytosol] + Lactose [cytosol]

14. Melibiose transport in via symport
   H+ [extracellular space] + Melibiose [extracellular space] => H+ [cytosol] + Melibiose [cytosol]

15. Sodium proton antiporter  HNA is 11
   Sodium [cytosol] + H+ [extracellular space] => H+ [cytosol] + Sodium [extracellular space]
   Genes: WP_012242855.1

16. Ammonia reversible transport
   Ammonium [extracellular space] <=> Ammonium [cytosol]
   Genes: none (spontaneous)

17. O2 transport  diffusion
   O2 [extracellular space] <=> O2 [cytosol]
   Genes: none (spontaneous)

18. Pantothenate reversible transport via proton symport
   H+ [extracellular space] + (R)-Pantothenate [extracellular space] <=> H+ [cytosol] + (R)-Pantothenate [cytosol]

19. L proline reversible transport via proton symport
   H+ [extracellular space] + L-Proline [extracellular space] <=> H+ [cytosol] + L-Proline [cytosol]

20. Putrescine/ornithine antiporter
   Ornithine [cytosol] + Putrescine [extracellular space] <=> Putrescine [cytosol] + Ornithine [extracellular space]

21. Spermidine transport out via proton antiport
   Spermidine [cytosol] + H+ [extracellular space] => H+ [cytosol] + Spermidine [extracellular space]
   Genes: WP_012242493.1

22. Thiamine transport in via proton symport
   H+ [extracellular space] + Thiamin [extracellular space] => H+ [cytosol] + Thiamin [cytosol]

23. Urea transport via facilitate diffusion
   Urea [extracellular space] <=> Urea [cytosol]

24. Xanthine reversible transport
   Xanthine [extracellular space] <=> Xanthine [cytosol]

Genes: WP_012242599.1, WP_012242966.1, WP_012242855.1, WP_012242493.1